Pathway: Nitrogen metabolism - Plasmodium berghei
KEGG pathway pbe00910
Organism: Plasmodium berghei (Eukaryotes > Protists > Alveolates > Apicomplexans)
Genes are placed on KEGG's reference pathway by orthology. The organism may not use every step.
Class: Metabolism > Energy metabolism

[Reactions]
Ammonia => L-Glutamine. ATP + L-Glutamate + Ammonia <=> ADP + Orthophosphate + L-Glutamine (R00253, EC 6.3.1.2). Catalysed by glutamine synthetase: PBANKA_0823500 (55149307).
L-Glutamate <=> Ammonia. L-Glutamate + NAD+ + H2O <=> 2-Oxoglutarate + Ammonia + NADH + H+ (R00243, EC 1.4.1.2). Catalysed by glutamate dehydrogenase: PBANKA_1228200 (55151134).
L-Glutamate <=> Ammonia. L-Glutamate + NADP+ + H2O <=> 2-Oxoglutarate + Ammonia + NADPH + H+ (R00248, EC 1.4.1.4). Catalysed by glutamate dehydrogenase (NADP+): PBANKA_1014000 (55150060), PBANKA_1026200 (55150197).
L-Glutamine => L-Glutamate. 2 L-Glutamate + NAD+ <=> L-Glutamine + 2-Oxoglutarate + NADH + H+ (R00093, EC 1.4.1.14). Catalysed by glutamate synthase (NADH): PBANKA_1009500 (55150016).
